Protoheme biosynthesis in Trichoplusia ni

Class: Porphyrin-containing compound metabolism. Proteins placed by automatic annotation (unreviewed entries).

Sub-pathway: protoheme from protoporphyrin-IX
Step 1 of 1: protoporphyrin ferrochelatase (EC 4.98.1.1). Genes: LOC113508950 (A0A7E5X5E8)
  heme b + 2 H(+) = protoporphyrin IX + Fe(2+) [RHEA:22584]
